Organism: Sulfuriferula multivorans. Proteins placed by automatic annotation (unreviewed entries).

Sub-pathway: (S)-allantoin from urate
Step 3 of 3: 2-oxo-4-hydroxy-4-carboxy-5-ureidoimidazoline decarboxylase (EC 4.1.1.97). Genes: SFMTTN_1057 (A0A401JCI2)
  5-hydroxy-2-oxo-4-ureido-2,5-dihydro-1H-imidazole-5-carboxylate + H(+) = (S)-allantoin + CO2 [RHEA:26301]

Pathway: urate degradation (purine metabolism) in Sulfuriferula multivorans.
